Stam2
Organism: Rattus norvegicus (translated from human by orthology)
Identifier: A0A8I5ZM09

Regulation collected from pathway and interaction resources:
- Egfr acts on Stam2 [BEL-Large-Corpus, HINT, HPRD, HPRD-phos, PhosphoPoint, PhosphoSite, SIGNOR, iPTMnet, phosphoELM; PMID 15212941, 17403676, 10993906, 11687594, 17389395, 19901323, 17081983, 15212693, 15951569]
- A0A8I6AM23 activates Stam2 [BioGRID, HPRD, PhosphoPoint, SPIKE, Wang; PMID 10899310, 10993906, 16713569]
- Jak2 (Tyrosine-protein kinase JAK2) acts on Stam2 [HPRD, PhosphoPoint, SPIKE; PMID 10899310, 16713569]
- Jak3 (Tyrosine-protein kinase JAK3) acts on Stam2 [HPRD, PhosphoPoint, SPIKE, Wang; PMID 10899310, 16713569]
- Tyk2 acts on Stam2 [HPRD, PhosphoPoint, SPIKE; PMID 10899310, 16713569]
- Fyn acts on Stam2 [PhosphoSite, iPTMnet; PMID 18626516]
- Ptpn1 (Tyrosine-protein phosphatase non-receptor type 1) activates Stam2 [DEPOD, SIGNOR; PMID 20504764]
- A0A0G2JSI8 regulates transcription of Stam2 [HTRIdb; PMID 20610535]
- E2f4 regulates transcription of Stam2 [HTRIdb; PMID 17531812]
- Binding partners, no direction known: A0A0G2JZP9 [HINT, HPRD, IntAct, Lit-BM-17, SPIKE; PMID 23222715, 15231748, 32814053, 24377927, 16713569]; A6HPZ0 [BioGRID, HINT, HPRD, Lit-BM-17, SPIKE; PMID 13129930, 10982817, 20736164, 29604273, 16713569]; A6IN41 [HuRI, IntAct; PMID 25416956, 32296183]; A6J690 [HPRD, SPIKE; PMID 16713569]; Arrdc3 [HuRI, IntAct; PMID 25416956, 32296183]; Dazap2 [HPRD, HuRI, IntAct, SPIKE; PMID 16189514, 25416956, 32296183, 16713569]; Eps15 [HPRD, SPIKE; PMID 12551915, 16713569]; F1M556 [HINT, HuRI, IntAct; PMID 25910212, 25416956, 32296183]; Hgs [BioGRID, HINT, HPRD, KEGG, SPIKE, Wang; PMID 15113837, 35271311, 16189514, 16713569]; L3mbtl2 [HPRD, HuRI, IntAct, SPIKE; PMID 16189514, 32296183, 16713569]; Lcp2 [DOMINO, ELM, HINT, HuRI, IntAct, SPIKE; PMID 17235283, 11314042, 12176364, 12620234, 12773374, 20159979, 20736164, 25416956, 32296183]; Litaf [HINT, HuRI, IntAct; PMID 25910212, 25416956, 31515488, 32296183]; Plekhb2 [HuRI, IntAct; PMID 25416956, 32296183]; Rnf11l2 [HINT, HPRD, IntAct, Lit-BM-17, SPIKE; PMID 23222715, 15231748, 32814053, 24377927, 16713569]; Stambp [ELM, HINT, HPRD, IntAct, Lit-BM-17, SPIKE; PMID 10982817, 11314042, 12773374, 10899310, 16730941, 20159979, 27725184, 16189514, 19060904, 31515488, 16713569]; Timm8a [HINT, HuRI, IntAct; PMID 25910212, 25416956, 32296183]; Ubc [BioGRID, HINT, Lit-BM-17, SPIKE; PMID 21121635, 12750381, 18626516, 20504764, 22841719, 26601948, 27725184, 28190767, 31699778]; Vps37c [HuRI, IntAct; PMID 25416956, 32296183]; Xrn1 [HPRD, SPIKE; PMID 15231747, 16713569]